UMP biosynthesis via salvage pathway in Gluconacetobacter tumulicola

Class: Pyrimidine metabolism. Proteins placed by automatic annotation (unreviewed entries).

Sub-pathway: UMP from uracil
Step 1 of 1: uracil phosphoribosyltransferase (EC 2.4.2.9). Genes: upp (HLH29_02135, A0A7W4JB49)
  UMP + diphosphate = 5-phospho-alpha-D-ribose 1-diphosphate + uracil [RHEA:13017]
